Glycolate biosynthesis in Kosakonia cowanii JCM 10956 = DSM 18146

Class: Organic acid metabolism. Proteins placed by automatic annotation (unreviewed entries).

Sub-pathway: glycolate from 2-phosphoglycolate
Step 1 of 1: phosphoglycolate phosphatase (EC 3.1.3.18). Genes: BWI95_09580 (A0A807LD77)
  2-phosphoglycolate + H2O = glycolate + phosphate [RHEA:14369]
